# Achromobacter xylosoxidans PartM-Axylosoxidans-RM8376

Carbohydrate-active enzymes of this genome, by CAZy family (locus or protein name [GenBank protein]).
Taxonomy ID: 85698
Lineage: cellular organisms; Bacteria; Pseudomonadati; Pseudomonadota; Betaproteobacteria; Burkholderiales; Alcaligenaceae; Achromobacter
Glycoside Hydrolases (GH) in 25 proteins; GlycosylTransferases (GT) in 52 proteins; Polysaccharide Lyases (PL) in 1 proteins; Carbohydrate Esterases (CE) in 3 proteins; Carbohydrate-Binding Modules (CBM) in 6 proteins

GH3
  IUJ48_04630 (NagZ) [UON41449.1]
GH13
  IUJ48_06605 (TreZ) [UON41796.1]
  IUJ48_06595 (TreY) [UON41794.1]
  IUJ48_06625 [UON43531.1]
  IUJ48_06620 (TreS) [UON41799.1]
GH15
  IUJ48_05130 [UON41533.1]
GH23
  IUJ48_29185 [UON40196.1]
  IUJ48_02925 [UON41136.1]
  IUJ48_24930 [UON39403.1]
GH23+CBM50+CBM50
  IUJ48_24380 [UON39300.1]
GH31
  IUJ48_23775 [UON39194.1]
GH73
  IUJ48_15695 (FlgJ) [UON43438.1]
GH77
  IUJ48_06600 (MalQ) [UON41795.1]
GH102
  IUJ48_26090 [UON39619.1]
GH103
  IUJ48_07640 [UON41981.1]
  IUJ48_19785 (MltB) [UON38448.1]
  IUJ48_19975 [UON38484.1]
GHnc
  IUJ48_30580 [UON40454.1]
  IUJ48_04070 [UON41346.1]
  IUJ48_22405 [UON38935.1]
  IUJ48_29575 [UON40270.1]
  IUJ48_15315 (MltG) [UON43366.1]
GT2
  IUJ48_06700 [UON41812.1]
  IUJ48_18415 [UON38196.1]
  IUJ48_06745 [UON41821.1]
  IUJ48_26185 [UON39638.1]
  IUJ48_17165 [UON37972.1]
  IUJ48_05975 [UON41683.1]
  IUJ48_17250 (PgaC) [UON37988.1]
  IUJ48_23085 [UON39061.1]
  IUJ48_24310 [UON39288.1]
  IUJ48_05990 [UON41686.1]
  IUJ48_26560 [UON39705.1]
GT4
  IUJ48_28860 [UON40134.1]
  IUJ48_06755 (fragment) [UON43533.1]
  IUJ48_05980 [UON41684.1]
  IUJ48_28790 [UON40120.1]
  IUJ48_00805 [UON40750.1]
  IUJ48_18410 [UON38195.1]
  IUJ48_18425 [UON38198.1]
  IUJ48_26730 [UON39735.1]
  IUJ48_30165 [UON40379.1]
  IUJ48_05965 [UON41681.1]
  IUJ48_03990 [UON41330.1]
  IUJ48_18400 [UON38193.1]
  IUJ48_00820 [UON40753.1]
  IUJ48_28845 [UON40131.1]
  IUJ48_28880 [UON43814.1]
  IUJ48_17905 [UON38108.1]
  IUJ48_14255 [UON43174.1]
  IUJ48_26515 [UON39697.1]
  IUJ48_00825 [UON40754.1]
  IUJ48_00815 [UON40752.1]
  IUJ48_28895 [UON40140.1]
  IUJ48_06720 [UON41816.1]
  IUJ48_29135 [UON40186.1]
GT5
  IUJ48_06630 (GlgA) [UON41800.1]
GT9
  IUJ48_18385 [UON38191.1]
  IUJ48_06750 [UON41822.1]
  IUJ48_28915 (WaaC) [UON43815.1]
GT19
  IUJ48_15415 (LpxB) [UON43385.1]
GT28
  IUJ48_23910 (MurG) [UON39219.1]
GT30
  IUJ48_28920 [UON40144.1]
GT51
  IUJ48_08225 (PbpC) [UON42084.1]
  IUJ48_28555 [UON40079.1]
  IUJ48_17270 [UON37992.1]
  IUJ48_24840 (MtgA) [UON39386.1]
GT73
  IUJ48_26520 [UON39698.1]
  IUJ48_18265 [UON38173.1]
GT104
  IUJ48_06230 (EarP) [UON41728.1]
GT119
  IUJ48_23915 (FtsW) [UON39220.1]
  IUJ48_29510 (RodA) [UON40257.1]
GT121
  IUJ48_21765 [UON38821.1]
GTnc
  IUJ48_19920 [UON38474.1]
PL1
  IUJ48_14225 [UON43659.1]
CE4
  IUJ48_20190 (PuuE) [UON38524.1]
CE4+GH153
  IUJ48_17245 (PgaB) [UON37987.1]
CE11
  IUJ48_23880 [UON39213.1]
CBM48+GH13
  IUJ48_06615 (GlgB) [UON41798.1]
  IUJ48_06610 (GlgX) [UON41797.1]
CBM50
  IUJ48_00155 (LysM) [UON40635.1]
  IUJ48_14755 [UON43263.1]
  IUJ48_02285 [UON41024.1]